Galactose metabolism in Atlantibacter hermannii NBRC 105704

Class: Carbohydrate metabolism. Proteins placed by automatic annotation (unreviewed entries).

Member: galactokinase (EC 2.7.1.6). Genes: galK (EH105704_23_00330, H5V7F7)
  alpha-D-galactose + ATP = alpha-D-galactose 1-phosphate + ADP + H(+) [RHEA:13553]
Member: UDP-glucose--hexose-1-phosphate uridylyltransferase (EC 2.7.7.12). Genes: galT (EH105704_23_00320, H5V7F6)
  alpha-D-galactose 1-phosphate + UDP-alpha-D-glucose = alpha-D-glucose 1-phosphate + UDP-alpha-D-galactose [RHEA:13989]
Member: UDP-glucose 4-epimerase (EC 5.1.3.2). Genes: galE (EH105704_23_00310, H5V7F5)
  UDP-alpha-D-glucose = UDP-alpha-D-galactose [RHEA:22168]
